FAD biosynthesis in Pistricoccus aurantiacus

Class: Cofactor biosynthesis. Proteins placed by automatic annotation (unreviewed entries).

Sub-pathway: FAD from FMN
Step 1 of 1: FAD synthase (EC 2.7.7.2); riboflavin kinase (EC 2.7.1.26). Genes: ribF (FGL86_06915, A0A5B8SV87)
  FMN + ATP + H(+) = FAD + diphosphate [RHEA:17237]
  riboflavin + ATP = FMN + ADP + H(+) [RHEA:14357]
